Pathway: Acarbose and validamycin biosynthesis - Methanolobus zinderi
KEGG pathway mzi00525
Organism: Methanolobus zinderi (Prokaryotes > Archaea > Methanobacteriota > Methanolobus)
Genes are placed on KEGG's reference pathway by orthology. The organism may not use every step.
Class: Metabolism > Biosynthesis of other secondary metabolites

Reactions
- D-Glucose 1-phosphate => dTDP-glucose. dTTP + D-Glucose 1-phosphate <=> Diphosphate + dTDP-glucose (R02328, EC 2.7.7.24). Catalysed by glucose-1-phosphate thymidylyltransferase: HWN40_09275, HWN40_10505; UDP-N-acetylglucosamine diphosphorylase / glucose-1-phosphate thymidylyltransferase / UDP-N-acetylgalactosamine diphosphorylase / glucosamine-1-phosphate N-acetyltransferase / galactosamine-1-phosphate N-acetyltransferase: HWN40_09290.
- dTDP-glucose => dTDP-4-oxo-6-deoxy-D-glucose. dTDP-glucose <=> dTDP-4-oxo-6-deoxy-D-glucose + H2O (R06513, EC 4.2.1.46). Catalysed by dTDP-glucose 4,6-dehydratase: HWN40_10510.

Compounds on the reference map, across all species
D-Glucose 1-phosphate; dTDP-glucose; dTDP-4-amino-4,6-dideoxy-D-glucose; Acarbose; dTDP-4-oxo-6-deoxy-D-glucose; Validamycin A; 2-epi-5-epi-Valiolone; 2-epi-5-epi-Valiolone 7-phosphate; 5-epi-Valiolone 7-phosphate; 5-epi-Valiolone; 2-Keto-5-epi-valiolone; Valienone; Valienone 7-phosphate; Salbostatin; Cetoniacytone A; Validoxylamine A; alpha-D-Sedoheptulopyranose 7-phosphate; Acarbose 7IV-phosphate; 5-epi-Valiolol 7-phosphate; 1-epi-Valienol 7-phosphate; 1,7-Diphospho-1-epi-valienol; NDP-1-epi-valienol 7-phosphate; dTDP-acarviose-7-phosphate; 1-epi-Valienol 1-phosphate; NDP-1-epi-valienol; Salbostatin 6'-phosphate; Validamine 7-phosphate; Validone 7-phosphate; Validoxylamine A 7'-phosphate; 2-Amino-5-epi-valiolone; 2-Aminovalienone; Cetoniacytone B; Validamycin B; Valienol 1-phosphate; GDP-valienol; Valienol 7-phosphate

Related pathways
- Pentose phosphate pathway; Amino sugar and nucleotide sugar metabolism
